AGORA2 Ruminococcus bromii ATCC 27255: Urea cycle
Organism: Ruminococcus bromii ATCC 27255
5 reactions and 4 genes.

- Acetyl-CoA + L-glutamate -> N-acetyl-L-glutamate(2-) + CoA + H+ in the cytosol. N-acetylglutamate synthase (EC 2.3.1.1), encoded by RBATCC27255_RS01225. MetaNetX MNXR30582.
- 2-acetamido-5-oxopentanoate + NADP+ + phosphate <-> N-acetyl-L-gamma-glutamyl phosphate(3-) + H+ + NADPH in the cytosol. N-acetyl-g-glutamyl-phosphate reductase (EC 1.2.1.38), encoded by RBATCC27255_RS01230. MetaNetX MNXR571.
- L-Glutamate 5-semialdehyde -> 1-Pyrroline-5-carboxylate + H2O + H+ in the cytosol. L-Glutamate 5-Semialdehyde Dehydratase (Spontaneous), no gene assigned. Rhea 28237; KEGG R03314; MetaNetX MNXR99897.
- Carbamoyl phosphate + Ornithine <-> L-citrulline + H+ + phosphate in the cytosol. ornithine carbamoyltransferase (EC 2.1.3.3), encoded by RBATCC27255_RS01205. MetaNetX MNXR51003.
- H+ + Ornithine -> CO2 + Putrescine in the cytosol. Ornithine Decarboxylase (EC 4.1.1.17), encoded by RBATCC27255_RS01925. Rhea 22967; KEGG R00670; MetaNetX MNXR102209.

Genes: RBATCC27255_RS01225, RBATCC27255_RS01230, RBATCC27255_RS01205, RBATCC27255_RS01925